One subsystem of EMBL GEMs Actinomadura latina NBRC 106108, a genome-scale metabolic model of Actinomadura latina NBRC 106108: 5 reactions and 5 genes.
The model file names no subsystems; reactions are grouped by the subsystem or pathway that their identifiers have in BiGG, VMH, KEGG or MetaCyc, so a group may be only a fragment of its pathway.

1. Amidase, EC 3.5.1.4
   H2O + Acetamide → Acetate + Ammonium  (cytosol)
   Genes: WP_067632000.1

2. Choline dehydrogenase, EC 1.1.1.1
   Choline + NAD+ → Betaine aldehyde + H+ + NADH  (cytosol)
   Genes: WP_067636041.1 or WP_067639728.1

3. D amino acid oxidase, EC 1.4.3.3
   D-Alanine + H2O + O2 → Hydrogen peroxide + Ammonium + Pyruvate  (cytosol)
   Genes: WP_067640599.1

4. G glutamyltransferase, EC 2.3.2.2
   L-Alanine + Reduced glutathione → Cys-Gly + 5 L Glutamyl L alanine  (cytosol)
   Genes: WP_067632505.1

5. NH4OH dissociation
   H+ + Ammonium hydroxide ⇌ H2O + Ammonium  (cytosol)

Genes: WP_067632000.1, WP_067636041.1, WP_067639728.1, WP_067640599.1, WP_067632505.1

Subsystem: Other Amino Acid Metabolism